Organism: Frateuria aurantia DSM 6220. Proteins placed by automatic annotation (unreviewed entries).

Sub-pathway: L-glutamate 5-semialdehyde from L-glutamate
Step 1 of 2: glutamate 5-kinase (EC 2.7.2.11). Genes: proB (Fraau_2104, H8L3G6)
  L-glutamate + ATP = L-glutamyl 5-phosphate + ADP [RHEA:14877]
Step 2 of 2: glutamate-5-semialdehyde dehydrogenase (EC 1.2.1.41). Genes: proA (Fraau_2103, H8L3G5)
  L-glutamate 5-semialdehyde + phosphate + NADP(+) = L-glutamyl 5-phosphate + NADPH + H(+) [RHEA:19541]

Sub-pathway: L-proline from L-glutamate 5-semialdehyde
Step 1 of 1: pyrroline-5-carboxylate reductase (EC 1.5.1.2). Genes: proC (Fraau_2518, H8L6R1)
  L-proline + NADP(+) = (S)-1-pyrroline-5-carboxylate + NADPH + 2 H(+) [RHEA:14109]
  L-proline + NAD(+) = (S)-1-pyrroline-5-carboxylate + NADH + 2 H(+) [RHEA:14105]

Pathway: L-proline biosynthesis (amino-acid biosynthesis) in Frateuria aurantia DSM 6220.
